L-tryptophan degradation via kynurenine pathway in Micromonospora rhizosphaerae

Class: Amino-acid degradation. Proteins placed by automatic annotation (unreviewed entries).

Sub-pathway: L-kynurenine from L-tryptophan
Step 1 of 2: tryptophan 2,3-dioxygenase (EC 1.13.11.11). Genes: kynA (GA0070624_1859, A0A1C6RRU0), kynA (GA0070624_6391, A0A1C6TAY6)
  L-tryptophan + O2 = N-formyl-L-kynurenine [RHEA:24536]
